Organism: Varanus komodoensis. Proteins placed by automatic annotation (unreviewed entries).

Sub-pathway: L-alanine and anthranilate from L-kynurenine
Step 1 of 1: kynureninase (EC 3.7.1.3). Genes: KYNU (A0A8D2J6Q0)
  3-hydroxy-L-kynurenine + H2O = 3-hydroxyanthranilate + L-alanine + H(+) [RHEA:25143]
  L-kynurenine + H2O = anthranilate + L-alanine + H(+) [RHEA:16813]

Sub-pathway: kynurenate from L-kynurenine
Step 1 of 2: kynurenine--oxoglutarate transaminase (EC 2.6.1.7); cysteine-S-conjugate beta-lyase (EC 4.4.1.13); kynurenine--glyoxylate transaminase (EC 2.6.1.63). Genes: KYAT3 (A0A8D2JHD8)
  L-kynurenine + 2-oxoglutarate = kynurenate + L-glutamate + H2O [RHEA:65560]
  an S-substituted L-cysteine + H2O = a thiol + pyruvate + NH4(+) [RHEA:18121]
  L-kynurenine + glyoxylate = kynurenate + glycine + H2O [RHEA:65896]
  3-hydroxy-L-kynurenine + glyoxylate = xanthurenate + glycine + H2O [RHEA:65900]

Pathway: L-kynurenine degradation (amino-acid degradation) in Varanus komodoensis.
